Glyoxylate cycle in Ancylobacter novellus DSM 506

Class: Carbohydrate metabolism. Proteins placed by automatic annotation (unreviewed entries).

Sub-pathway: (S)-malate from isocitrate
Step 2 of 2: malate synthase (EC 2.3.3.9). Genes: glcB (Snov_0814, D7A5L5)
  glyoxylate + acetyl-CoA + H2O = (S)-malate + CoA + H(+) [RHEA:18181]
